93221.13 (emmamglass/ProbioticsAndWomensHealth): Tryptophan metabolism
Organism: Pandoraea pulmonicola
25 reactions and 34 genes.
The model file names no subsystems; reactions are grouped by the subsystem or pathway that their identifiers have in BiGG, VMH, KEGG or MetaCyc, so a group may be only a fragment of its pathway.
Identifiers like ppul:RO07_01630 are KEGG genes, often of other species, which seem to stand in for this genome's matching genes.

reaction | equation | compartment | EC | gene rule | PMID
Aryl-formylamine amidohydrolase | 5-Hydroxy-N-formylkynurenine + H2O <-> 5-Hydroxykynurenine + Formate + H+ | cytosol | 3.5.1.9 | ppul:RO07_01630 or ppul:RO07_00760 or sphi:TS85_05670 | -
Arylformamidase | N-Formylkynurenine + H2O <-> L-Kynurenine + Formate + H+ | cytosol | 3.5.1.9 | ppul:RO07_01630 or ppul:RO07_00760 or sphi:TS85_05670 | -
N-Formylanthranilate amidohydrolase | Formylanthranilate + H2O <-> Formate + H+ + Anthranilate | cytosol | 3.5.1.9 | ppul:RO07_01630 or ppul:RO07_00760 or sphi:TS85_05670 | -
L-Kynurenine hydrolase | L-Kynurenine + H2O -> L-Alanine + H+ + Anthranilate | cytosol | 3.7.1.3 | ppul:RO07_01635 | -
5-Hydroxykynurenamine decarboxy-lyase | 5-Hydroxykynurenine + H+ -> 5-Hydroxykynurenamine + CO2 | cytosol | 4.1.1.28 | mag:amb2852 | -
5-Hydroxykynurenamine:Oxygen Oxidoreductase(Deaminating)(Flavin-Containing) | 5-Hydroxykynurenamine + O2 -> Quinoline-4,6-diol + NH3 + H2O2 | cytosol | 1.4.3.4 | ppul:RO07_06240 or sedi:EBB79_02775 | -
2-Oxoadipate Dehydrogenase Complex | NAD + CoA + 2-Oxoadipate <-> NADH + CO2 + Glutaryl-CoA | cytosol | 1.2.4.2, 1.8.1.4, 2.3.1.61 | ppul:RO07_23115 | -
Aromatic-L-amino-acid decarboxylase | L-Tryptophan + H+ -> Tryptamine + CO2 | cytosol | 4.1.1.105, 4.1.1.28 | mag:amb2852 | -
Tryptamine:Oxygen Oxidoreductase(Deaminating) | H2O + O2 + Tryptamine -> NH3 + H2O2 + Indoleacetaldehyde | cytosol | 1.4.3.22, 1.4.3.4, 1.4.3.6 | ppul:RO07_06240 or sedi:EBB79_02775 | -
Indole-3-acetaldehyde:NAD+ oxidoreductase | Indoleacetaldehyde + H2O + NAD <-> Indoleacetate + NADH + 2 H+ | cytosol | 1.2.1.3 | ppul:RO07_20170 or ppul:RO07_00865 or ppul:RO07_11550 or bxe:Bxe_A0172 or ppul:RO07_15425 or sld:T261_0279 | -
3-Indoleacetonitrile aminohydrolase | 3-Indoleacetonitrile + 2 H2O <-> NH3 + Indoleacetate | cytosol | 3.5.5.1 | dar:Daro_3329 | -
5-Hydroxy-L-tryptophan decarboxy-lyase | 5-Hydroxy-L-tryptophan + H+ -> Serotonin + CO2 | cytosol | 4.1.1.28 | mag:amb2852 | -
Serotonin Oxidase | H2O + O2 + Serotonin -> NH3 + H2O2 + 5-Hydroxyindoleacetaldehyde | cytosol | 1.4.3.4 | ppul:RO07_06240 or sedi:EBB79_02775 | -
5-Hydroxyindoleacetaldehyde:NAD+ oxidoreductase | 5-Hydroxyindoleacetaldehyde + H2O + NAD <-> 5-Hydroxyindoleacetate + NADH + 2 H+ | cytosol | 1.2.1.3 | ppul:RO07_20170 or ppul:RO07_00865 or ppul:RO07_11550 or bxe:Bxe_A0172 or ppul:RO07_15425 or sld:T261_0279 | -
Acetyl-CoA:aralkylamine N-acetyltransferase | Acetyl-CoA + Serotonin -> N-Acetylserotonin + CoA + H+ | cytosol | 2.3.1.87 | mpl:Mpal_2108 | -
Indole Acetamide Hydrolase | Indole-3-acetamide + H2O -> NH3 + Indoleacetate | cytosol | 3.5.1.4 | lagg:B0E33_10030 or mvq:MYVA_1393 or vei:Veis_0353 or ppul:RO07_16255 or ppul:RO07_01425 | -
L-tryptophan:oxygen 2,3-oxidoreductase (decyclizing) | O2 + L-Tryptophan -> N-Formylkynurenine | cytosol | 1.13.11.11, 1.13.11.52 | ppul:RO07_01640 | -
Formylkynurenine hydrolase | H2O + N-Formylkynurenine -> L-Alanine + H+ + Formylanthranilate | cytosol | 3.7.1.3 | ppul:RO07_01635 | -
3-Hydroxykynurenamine:Oxygen Oxidoreductase(Deaminating)(Flavin-Containing) | 3-Hydroxykynurenamine + O2 -> Quinoline-4,8-diol + NH3 + H2O2 | cytosol | 1.4.3.4 | ppul:RO07_06240 or sedi:EBB79_02775 | -
3-Hydroxy-L-kynurenine hydrolase | 3-Hydroxy-L-kynurenine + H2O -> L-Alanine + H+ + 3-Hydroxyanthranilate | cytosol | 3.7.1.3 | ppul:RO07_01635 | -
3-Hydroxyanthranilate:oxygen 3,4-oxidoreductase (decyclizing) | 3-Hydroxyanthranilate + O2 -> 2-Amino-3-carboxymuconate semialdehyde | cytosol | 1.13.11.6 | ppul:RO07_00745 | -
2-Amino-3-carboxymuconate semialdehyde carboxy-lyase | H+ + 2-Amino-3-carboxymuconate semialdehyde -> CO2 + 2-Aminomuconate semialdehyde | cytosol | 4.1.1.45 | ppul:RO07_00750 | -
2-Aminomuconate semialdehyde:NAD+ 6-oxidoreductase | 2-Aminomuconate semialdehyde + H2O + NAD <-> NADH + 2 H+ + o-Aminomuconate | cytosol | 1.2.1.32 | ppul:RO07_00735 or ppul:RO07_11540 | -
2-Aminomuconate Aminohydrolase | o-Aminomuconate + H2O -> 4-Oxalocrotonate + NH3 | cytosol | 3.5.99.5 | sro:Sros_9111 or ppul:RO07_00740 or sufl:FIL70_14010 or drg:H9K76_22890 or svu:B1H20_29085 or amyc:CU254_17670 | -
Hydorogen-peroxide:hydrogen-peroxide oxidoreductase | 4 O2 + 2 3-Hydroxyanthranilate -> 2 O2- + Cinnavalininate + 2 H2O2 + 2 H+ | cytosol | 1.11.1.21, 1.11.1.6 | rsa:RSal33209_0845 or ppul:RO07_13055 | -

Genes: sro:Sros_9111, ppul:RO07_00740, sufl:FIL70_14010, drg:H9K76_22890, svu:B1H20_29085, amyc:CU254_17670, ppul:RO07_20170, ppul:RO07_00865, ppul:RO07_11550, bxe:Bxe_A0172, ppul:RO07_15425, sld:T261_0279, ppul:RO07_01630, ppul:RO07_00760, sphi:TS85_05670, ppul:RO07_00735, ppul:RO07_11540, ppul:RO07_23115, ppul:RO07_00745, mag:amb2852, lagg:B0E33_10030, mvq:MYVA_1393, vei:Veis_0353, ppul:RO07_16255, ppul:RO07_01425, dar:Daro_3329, rsa:RSal33209_0845, ppul:RO07_13055, ppul:RO07_01640, ppul:RO07_00750, ppul:RO07_06240, sedi:EBB79_02775, mpl:Mpal_2108, ppul:RO07_01635